Glycerophospholipid metabolism in Oceanibacterium hippocampi

Class: Membrane lipid metabolism. Proteins placed by automatic annotation (unreviewed entries).

Member: glycerol-3-phosphate dehydrogenase [NAD(P)(+)] (EC 1.1.1.94); glycerol-3-phosphate dehydrogenase (NAD(+)) (EC 1.1.1.8). Genes: gpsA (OCH7691_00311, A0A1Y5RE52)
  sn-glycerol 3-phosphate + NAD(+) = dihydroxyacetone phosphate + NADH + H(+) [RHEA:11092]
  sn-glycerol 3-phosphate + NADP(+) = dihydroxyacetone phosphate + NADPH + H(+) [RHEA:11096]
